Lipid metabolism
Coffea canephora, MapMan bin assignment (PLAZA 5.0)

Identifier: 5
Child terms with annotated genes: Lipid metabolism > fatty acid biosynthesis (112); Lipid metabolism > glycerolipid biosynthesis (74); Lipid metabolism > galactolipid and sulfolipid biosynthesis (11); Lipid metabolism > sphingolipid biosynthesis (29); Lipid metabolism > phytosterol biosynthesis (30); Lipid metabolism > lipid A biosynthesis (6); Lipid metabolism > lipid degradation (116); Lipid metabolism > lipid trafficking (35); Lipid metabolism > lipid droplet-associated activities (23)

Lipid metabolism > fatty acid biosynthesis (112):
- Cc03_g09380
- Cc06_g23620
- Cc04_g01000
- Cc00_g34300
- Cc03_g04490
- Cc02_g06400
- Cc09_g01280
- Cc02_g34890
- Cc09_g07830
- Cc04_g04000
- Cc08_g16320
- Cc11_g15380
- Cc02_g24520
- Cc02_g35620
- Cc00_g14020
- Cc04_g04380
- Cc01_g17010
- Cc02_g05910
- Cc02_g37720
- Cc09_g09220
- Cc00_g33930
- Cc01_g03650
- Cc11_g00510
- Cc10_g02780
- Cc08_g07790
- Cc03_g14350
- Cc04_g02590
- Cc07_g00250
- Cc02_g01060
- Cc06_g10370
- Cc07_g08840
- Cc02_g25650
- Cc11_g10190
- Cc06_g15960
- Cc03_g02430
- Cc02_g39770
- Cc03_g13260
- Cc07_g01460
- Cc02_g20130
- Cc06_g09070
- Cc00_g11890
- Cc10_g15380
- Cc09_g03940
- Cc01_g05140
- Cc07_g01470
- Cc00_g14010
- Cc09_g03810
- Cc10_g15940
- Cc09_g04120
- Cc11_g16260
- Cc06_g21550
- Cc11_g11790
- Cc11_g01680
- Cc09_g00360
- Cc01_g10710
- Cc03_g04540
- Cc02_g22410
- Cc10_g12850
- Cc01_g11890
- Cc03_g15970
- Cc07_g05150
- Cc00_g19700
- Cc06_g12570
- Cc08_g09860
- Cc11_g16580
- Cc06_g15100
- Cc03_g07720
- Cc08_g02330
- Cc06_g16000
- Cc10_g05850
- Cc06_g05990
- Cc01_g14330
- Cc04_g10360
- Cc09_g00970
- Cc03_g08410
- Cc03_g04560
- Cc11_g07440
- Cc11_g17510
- Cc01_g05340
- Cc03_g04570
- Cc11_g10270
- Cc01_g03680
- Cc00_g21770
- Cc07_g12250
- Cc07_g14130
- Cc03_g05530
- Cc06_g01720
- Cc01_g14810
- Cc02_g03710
- Cc02_g39890
- Cc02_g07900
- Cc04_g09980
- Cc03_g04550
- Cc01_g16760
- Cc02_g39940
- Cc01_g12150
- Cc05_g13590
- Cc05_g10200
- Cc11_g07450
- Cc01_g05170
- Cc02_g22540
- Cc06_g13250
- Cc03_g00800
- Cc04_g02950
- Cc00_g18410
- Cc03_g14260
- Cc11_g10180
- Cc02_g02100
- Cc02_g17480
- Cc02_g21710
- Cc03_g01030
- Cc01_g05180

Lipid metabolism > glycerolipid biosynthesis (74):
Cc00_g04860, Cc00_g16160, Cc00_g19870, Cc01_g01980, Cc01_g07180, Cc01_g09990, Cc02_g05320, Cc02_g07550, Cc02_g17890, Cc02_g21930, Cc02_g21940, Cc02_g24400, Cc02_g24930, Cc02_g30060, Cc02_g35230, Cc02_g37010, Cc02_g38130, Cc03_g00040, Cc03_g04790, Cc03_g08220, Cc04_g01470, Cc04_g02120, Cc04_g04400, Cc04_g05120, Cc04_g06300,
Cc04_g06800, Cc04_g15010, Cc05_g06060, Cc05_g09330, Cc05_g09490, Cc05_g09500, Cc05_g14310, Cc06_g00040, Cc06_g01530, Cc06_g03660, Cc06_g08690, Cc06_g10720, Cc06_g11130, Cc06_g11620, Cc06_g11860, Cc06_g13770, Cc06_g14900, Cc06_g16600, Cc06_g18090, Cc07_g08510, Cc07_g09870, Cc07_g12310, Cc07_g12320, Cc07_g12400, Cc07_g15670,
Cc07_g15680, Cc08_g00700, Cc08_g03490, Cc08_g11030, Cc08_g11990, Cc08_g12250, Cc08_g12820, Cc08_g14010, Cc09_g01900, Cc09_g02290, Cc09_g07310, Cc09_g10610, Cc10_g02050, Cc10_g03240, Cc10_g03380, Cc10_g09660, Cc10_g14560, Cc10_g15350, Cc11_g03370, Cc11_g09310, Cc11_g09590, Cc11_g09600, Cc11_g11100, Cc11_g13770

Lipid metabolism > galactolipid and sulfolipid biosynthesis (11):
- Cc02_g06180
- Cc02_g37430
- Cc03_g00500
- Cc06_g01590
- Cc06_g03200
- Cc06_g06570
- Cc06_g07790
- Cc08_g07640
- Cc08_g10700
- Cc10_g04240
- Cc10_g04250

Lipid metabolism > sphingolipid biosynthesis (29):
Cc02_g03690 Cc02_g04600 Cc02_g06810 Cc02_g08970 Cc02_g10420 Cc02_g13170 Cc02_g18800 Cc02_g29660 Cc02_g38710 Cc02_g39640 Cc03_g03280 Cc04_g07950 Cc04_g09460 Cc06_g01930 Cc06_g10470 Cc06_g23350 Cc07_g09230 Cc08_g10680 Cc08_g11730 Cc08_g16570 Cc09_g07510 Cc09_g07560 Cc09_g08080 Cc10_g03090 Cc10_g06330
Cc11_g04320 Cc11_g10260 Cc11_g11210 Cc11_g13090

Lipid metabolism > phytosterol biosynthesis (30):
Cc00_g15970, Cc06_g22860, Cc00_g13810, Cc00_g22670, Cc03_g12100, Cc06_g22850, Cc10_g07920, Cc01_g18010, Cc07_g08120, Cc07_g08680, Cc01_g17300, Cc05_g14460, Cc09_g06490, Cc00_g30330, Cc04_g00180, Cc00_g03610, Cc10_g14450, Cc09_g00890, Cc01_g13410, Cc09_g07620, Cc03_g10730, Cc01_g15960, Cc07_g17610, Cc05_g14450, Cc09_g09430,
Cc01_g09410, Cc08_g13340, Cc11_g14940, Cc06_g05210, Cc02_g28350

Lipid metabolism > lipid A biosynthesis (6):
Cc00_g17320 Cc05_g03680 Cc05_g13940 Cc06_g05050 Cc06_g11190 Cc11_g07280

Lipid metabolism > lipid degradation (116):
Cc00_g12220 Cc00_g12230 Cc00_g13970 Cc00_g15700 Cc00_g24390 Cc00_g26450 Cc00_g26990 Cc01_g03390 Cc01_g03510 Cc01_g03540 Cc01_g04510 Cc01_g04780 Cc01_g05390 Cc01_g13680 Cc01_g14130 Cc01_g17280 Cc01_g18830 Cc01_g19430 Cc01_g20850 Cc01_g21270 Cc02_g08140 Cc02_g08150 Cc02_g10950 Cc02_g12520 Cc02_g12770
Cc02_g14610 Cc02_g14620 Cc02_g19300 Cc02_g19310 Cc02_g20400 Cc02_g22360 Cc02_g23410 Cc02_g25130 Cc02_g30060 Cc02_g33380 Cc02_g34510 Cc02_g37050 Cc02_g39190 Cc03_g01060 Cc03_g01430 Cc03_g01500 Cc03_g01660 Cc03_g03510 Cc03_g04690 Cc03_g05150 Cc03_g07290 Cc03_g07580 Cc03_g08080 Cc03_g10890 Cc04_g00570
Cc04_g02060 Cc04_g04260 Cc04_g04590 Cc04_g05670 Cc04_g06610 Cc04_g10080 Cc04_g10310 Cc05_g02600 Cc05_g02610 Cc05_g04060 Cc05_g04630 Cc05_g04940 Cc05_g05170 Cc05_g07930 Cc05_g08440 Cc05_g09160 Cc05_g13840 Cc05_g16430 Cc06_g01200 Cc06_g08420 Cc06_g09910 Cc06_g11030 Cc06_g13240 Cc06_g16590 Cc06_g18090
Cc06_g18520 Cc06_g22200 Cc06_g22950 Cc07_g00680 Cc07_g02500 Cc07_g05800 Cc07_g05880 Cc07_g06040 Cc07_g06060 Cc07_g11360 Cc07_g15410 Cc08_g00710 Cc08_g00730 Cc08_g07010 Cc08_g07020 Cc08_g07030 Cc08_g07040 Cc08_g11630 Cc08_g13820 Cc09_g00940 Cc09_g01930 Cc09_g02050 Cc09_g02570 Cc09_g03370 Cc10_g00990
Cc10_g04390 Cc10_g04410 Cc10_g04420 Cc10_g04430 Cc10_g04440 Cc10_g04450 Cc10_g04510 Cc10_g08720 Cc10_g08920 Cc10_g08940 Cc11_g03690 Cc11_g03710 Cc11_g09950 Cc11_g10050 Cc11_g17180 Cc11_g17400

Lipid metabolism > lipid trafficking (35):
Cc04_g01710 Cc02_g16250 Cc02_g32110 Cc05_g13810 Cc07_g15310 Cc10_g11850 Cc11_g10970 Cc03_g13970 Cc02_g11240 Cc00_g18240 Cc00_g01010 Cc06_g00360 Cc06_g02540 Cc09_g06630 Cc00_g07350 Cc04_g15230 Cc06_g18210 Cc11_g13840 Cc04_g07730 Cc03_g15080 Cc06_g03970 Cc04_g17220 Cc10_g05520 Cc05_g16550 Cc08_g04620
Cc10_g01460 Cc04_g17210 Cc09_g03440 Cc00_g22620 Cc11_g03530 Cc01_g13030 Cc06_g00390 Cc09_g04780 Cc04_g07740 Cc06_g00350

Lipid metabolism > lipid droplet-associated activities (23):
Cc00_g09240, Cc00_g13450, Cc00_g13460, Cc01_g20690, Cc02_g04750, Cc02_g15900, Cc02_g16040, Cc02_g16050, Cc02_g34030, Cc03_g06050, Cc03_g06060, Cc03_g10150, Cc03_g10230, Cc04_g11860, Cc05_g10880, Cc07_g01780, Cc07_g13020, Cc08_g11890, Cc08_g11900, Cc09_g03650, Cc10_g09130, Cc11_g07000, Cc11_g16880
